5-phospho-alpha-D-ribose 1-diphosphate biosynthesis in Dryobates pubescens

Class: Metabolic intermediate biosynthesis. Proteins placed by automatic annotation (unreviewed entries).

Sub-pathway: 5-phospho-alpha-D-ribose 1-diphosphate from D-ribose 5-phosphate (route I)
Step 1 of 1: ribose-phosphate diphosphokinase (EC 2.7.6.1). Genes: N307_01656 (A0A093G6A2)
  D-ribose 5-phosphate + ATP = 5-phospho-alpha-D-ribose 1-diphosphate + AMP + H(+) [RHEA:15609]

Not placed at a step:
Other members. Genes: N307_12496 (A0A093J2B5)
